Porphyrin and chlorophyll metabolism in unclassified Lachnoclostridium (metagenomic species pangenome msp_0559)
Subsystem of Gut microbiome atlas model msp_0559, a genome-scale metabolic model of unclassified Lachnoclostridium (metagenomic species pangenome msp_0559). It holds 39 reactions.
The model file names no subsystems; reactions are grouped by the subsystem or pathway that their identifiers have in BiGG, VMH, KEGG or MetaCyc, so a group may be only a fragment of its pathway.

- 2 5-Aminolevulinate -> 2 H2O + H+ + Porphobilinogen in the cytosol. 5-Aminolevulinate hydro-lyase(adding 5-aminolevulinate and (EC 4.2.1.24), no gene assigned.
- H2O + 4 Porphobilinogen -> 4 NH3 + Hydroxymethylbilane in the cytosol. Porphobilinogen ammonia-lyase (polymerizing) (EC 2.5.1.61, 4.3.1.8), no gene assigned.
- Hydroxymethylbilane <-> H2O + UroporphyrinogenIII in the cytosol. Hydroxymethylbilane hydro-lyase(cyclizing) (EC 4.2.1.75), no gene assigned.
- 2 S-Adenosyl-L-methionine + UroporphyrinogenIII <-> 2 S-Adenosyl-homocysteine + 2 H+ + Precorrin 2 in the cytosol. S-Adenosyl-L-methionine:uroporphyrin-III C-methyltransferase (EC 2.1.1.107), no gene assigned.
- S-Adenosyl-L-methionine + H+ + Precorrin 2 <-> S-Adenosyl-homocysteine + Precorrin 3A in the cytosol. S-Adenosyl-L-methionine:precorrin-4 C20-methyltransferase (EC 2.1.1.130), no gene assigned.
- 2 S-Adenosyl-L-methionine + Precorrin 6B <-> CO2 + 2 S-Adenosyl-homocysteine + 2 H+ + Precorrin 8 in the cytosol. S-Adenosyl-L-methionine:1-precorrin-6Y C5,15-methyltransferase (EC 2.1.1.132), no gene assigned.
- S-Adenosyl-L-methionine + Precorrin 3B <-> S-Adenosyl-homocysteine + 2 H+ + Precorrin 4 in the cytosol. S-Adenosyl-L-methionine:precorrin-3B C17-methyltransferase (EC 2.1.1.131), no gene assigned.
- S-Adenosyl-L-methionine + Precorrin 4 <-> S-Adenosyl-homocysteine + H+ + Precorrin 5 in the cytosol. S-adenosyl-L-methionine:precorrin-4 C11 methyltransferase (EC 2.1.1.133), no gene assigned.
- S-Adenosyl-L-methionine + Cobalt-precorrin 3 <-> S-Adenosyl-homocysteine + H+ + Cobalt-precorrin 4 in the cytosol. precorrin-3B C17-methyltransferase (EC 2.1.1.131), no gene assigned.
- S-Adenosyl-L-methionine + Cobalt-precorrin 4 <-> S-Adenosyl-homocysteine + Cobalt-precorrin 5 in the cytosol. cobalt-precorrin-4 methyltransferase (EC 2.1.1.133), no gene assigned.
- S-Adenosyl-homocysteine + H+ + Cobalt-precorrin 6 -> S-Adenosyl-L-methionine + Cobalt-precorrin 5B in the cytosol. rxn07587 (EC 2.1.1.195), no gene assigned.
- 2 S-Adenosyl-L-methionine + CoproporphyrinogenIII <-> 2 CO2 + 2 L-Methionine + ProtoporphyrinogenIX + 2 5'-Deoxyadenosine in the cytosol. coproporphyrinogen-III:S-adenosyl-L-methionine (EC 1.3.99.22), no gene assigned.
- S-Adenosyl-L-methionine + Cobalt-precorrin 2 <-> S-Adenosyl-homocysteine + Cobalt-factor III in the cytosol. S-adenosyl-L-methionine:cobalt-factor-II C20-methyltransferase (EC 2.1.1.151), no gene assigned.
- S-Adenosyl-homocysteine + H+ + Cobalt-precorrin 7 -> S-Adenosyl-L-methionine + Cobalt-precorrin 6B in the cytosol. rxn07588 (EC 2.1.1.-, 2.1.1.132), no gene assigned.
- NADPH + H+ + Cobalt-precorrin 6 <-> NADP + Cobalt-precorrin 6B in the cytosol. precorrin-6A reductase (EC 1.3.1.54), no gene assigned.
- H+ + Acetaldehyde + Cobalt-precorrin 5B -> H2O + Cobalt-precorrin 5 in the cytosol. rxn07586 (EC 3.7.1.12), no gene assigned.
- H+ + Precorrin 8 <-> Hydrogenobyrinate in the cytosol. Precorrin 8X 11,12-methylmutase (EC 5.4.1.2), no gene assigned.
- 2 H2O + 2 ATP + 2 L-Glutamine + Hydrogenobyrinate <-> 2 ADP + 2 Phosphate + 2 L-Glutamate + 2 H+ + Hydrogenobyrinate diamide in the cytosol. rxn06887 (EC 6.3.5.9), no gene assigned.
- 4 H2O + 4 ATP + 4 L-Glutamine + Adenosyl cobyrinate diamide <-> 4 ADP + 4 Phosphate + 4 L-Glutamate + 4 H+ + Adenosylcobyric acid in the cytosol. adenosylcobyric acid synthase (glutamine-hydrolysing) (EC 6.3.5.10), no gene assigned.
- ATP + L-Glutamate + H+ + tRNA-Glu -> PPi + AMP + L-Glutamyl-tRNA-Glu in the cytosol. L-Glutamate:tRNA(Glu) ligase (AMP-forming) (EC 6.1.1.17, 6.1.1.24), no gene assigned.
- NADPH + H+ + L-Glutamyl-tRNA-Glu <-> NADP + L-Glutamate1-semialdehyde + tRNA-Glu in the cytosol. L-glutamate-semialdehyde: NADP+ (EC 1.2.1.70), no gene assigned.
- 5-Aminolevulinate <-> L-Glutamate1-semialdehyde in the cytosol. (S)-4-Amino-5-oxopentanoate 4,5-aminomutase (EC 5.4.3.8), no gene assigned.
- 2 H2O + 2 ATP + 2 L-Glutamine + Cobyrinate <-> 2 ADP + 2 Phosphate + 2 L-Glutamate + 2 H+ + Cob(II)yrinate diamide in the cytosol. rxn06979 (EC 6.3.1.-), no gene assigned.
- 4 H+ + UroporphyrinogenIII <-> 4 CO2 + CoproporphyrinogenIII in the cytosol. Uroporphyrinogen-III carboxy-lyase (EC 4.1.1.37), no gene assigned.
- 2 H+ + Siroheme -> Sirohydrochlorin + Fe2+ in the cytosol. S-Adenosyl-L-methionine:uroporphyrin-III C-methyltransferase (EC 4.99.1.4), no gene assigned.
- NADH + H+ + Sirohydrochlorin -> NAD + Precorrin 2 in the cytosol. S-Adenosyl-L-methionine:uroporphyrin-III C-methyltransferase (EC 1.3.1.76, 2.1.1.107), no gene assigned.
- Protoporphyrin + Fe2+ -> Heme + 2 H+ in the cytosol. Protoporphyrin ferro-lyase (EC 4.99.1.1), no gene assigned.
- Nicotinate ribonucleotide + Dimethylbenzimidazole <-> H+ + Niacin + alpha-Ribazole 5'-phosphate in the cytosol. Nicotinate-nucleotide:dimethylbenzimidazole (EC 2.4.2.21), no gene assigned.
- 4 H+ + UroporphyrinogenI <-> 4 CO2 + CoproporphyrinogenI in the cytosol. Uroporphyrinogen I carboxy-lyase (EC 4.1.1.37), no gene assigned.
- NADP + Precorrin 6B <-> NADPH + H+ + Precorrin 6A in the cytosol. precorrin-6Y:NADP+ oxidoreductase (EC 1.3.1.54), no gene assigned.
- ADP + H+ + Adenosyl cobinamide phosphate -> ATP + Adenosyl cobinamide in the cytosol. Adenosyl cobinamide kinase (EC 2.7.1.156), no gene assigned.
- Triphosphate + Adenosyl cobinamide -> ATP + Cobinamide in the cytosol. ATP:cobinamide Cobeta-adenosyltransferase (EC 2.5.1.17), no gene assigned.
- GTP + H+ + Adenosyl cobinamide phosphate <-> PPi + Adenosylcobinamide-GDP in the cytosol. Adenosyl cobinamide phosphate guanyltransferase (EC 2.7.7.62), no gene assigned.
- Cobalt-precorrin 2 -> 2 H+ + Co2+ + Sirohydrochlorin in the cytosol. sirohydrochlorin cobalt-lyase (EC 4.99.1.3), no gene assigned.
- Cobalt-precorrin 8 <-> Cobyrinate in the cytosol. precorrin-8X methylmutase (EC 5.4.1.2), no gene assigned.
- H+ + L-Threonine phosphate -> CO2 + (R)-1-Aminopropan-2-yl phosphate in the cytosol. L-threonine-O-3-phosphate carboxy-lyase (EC 4.1.1.81), no gene assigned.
- GDP + H+ + Adenosyl cobinamide phosphate -> GTP + Adenosyl cobinamide in the cytosol. rxn04413 (EC 2.7.1.156), no gene assigned.
- ATP + Cbl <-> Calomide + Triphosphate in the cytosol. cob(I)alamin adenosyltransferase (EC 2.5.1.17), no gene assigned.
- Triphosphate + Adenosyl cobyrinate diamide -> ATP + Cob(I)yrinate diamide in the cytosol. ATP:cob(I)yrinic acid-a,c-diamide Cobeta-adenosyltransferase (EC 2.5.1.17), no gene assigned.